Lipoprotein biosynthesis (N-acyl transfer) in Allorhodopirellula solitaria

Class: Protein modification. Proteins placed by automatic annotation (unreviewed entries).

Member: apolipoprotein N-acyltransferase (EC 2.3.1.269). Genes: lnt (CA85_17150, A0A5C5YC02)
  N-terminal S-1,2-diacyl-sn-glyceryl-L-cysteinyl-[lipoprotein] + a glycerophospholipid = N-acyl-S-1,2-diacyl-sn-glyceryl-L-cysteinyl-[lipoprotein] + a 2-acyl-sn-glycero-3-phospholipid + H(+) [RHEA:48228]
